Psolitum (Penicillium-GEMs): ergotamine biosynthesis
Organism: Penicillium solitum
7 reactions and 15 genes.
The model file names no subsystems; reactions are grouped by the subsystem or pathway that their identifiers have in BiGG, VMH, KEGG or MetaCyc, so a group may be only a fragment of its pathway.

1. no name RXN-13469
   chanoclavine-I aldehyde -> 6,8-dimethyl-6,7,8,9-tetradehydroergoline + H2O  (CCO-CYTOSOL)
   Genes: unknown gene

2. no name ENZRXN-20486
   H+ + 6,8-dimethyl-6,7,8,9-tetradehydroergoline + NADPH -> NADP+ + agroclavine  (CCO-CYTOSOL)
   Genes: unknown gene

3. argoclavine monooxygenase
   agroclavine + H+ + oxygen + NADPH -> elymoclavine + H2O + NADP+  (CCO-CYTOSOL)
   Genes: unknown gene

4. no name ENZRXN-20510
   elymoclavine + H+ + oxygen + NADPH -> 2 H2O + elymoclavine aldehyde + NADP+  (CCO-CYTOSOL)
   Genes: PENSP10T00000011041

5. no name ENZRXN-17799
   oxygen + elymoclavine aldehyde + NADPH -> paspalate + NADP+ + H2O  (CCO-CYTOSOL)
   Genes: PENSP10T00000011041

6. paspalate isomerase
   paspalate -> lysergate  (CCO-CYTOSOL)
   Genes: unknown gene

7. no name ENZRXN-17785
   L-phenylalanine + H+ + an oxidized electron acceptor + lysergate + L-alanine + L-proline -> ergotamine + 3 H2O + a reduced electron acceptor  (CCO-CYTOSOL)
   Genes: (PENSP10T00000009452 or PENSP10T00000000290 or PENSP10T00000003305 or PENSP10T00000011329 or PENSP10T00000011105 or PENSP10T00000006340 or PENSP10T00000006611 or PENSP10T00000003532 or PENSP10T00000005305 or PENSP10T00000006575) and (PENSP10T00000000204 or PENSP10T00000001074 or PENSP10T00000004443 or PENSP10T00000009452 or PENSP10T00000004390)

Genes: PENSP10T00000011041, PENSP10T00000009452, PENSP10T00000000290, PENSP10T00000003305, PENSP10T00000011329, PENSP10T00000011105, PENSP10T00000006340, PENSP10T00000006611, PENSP10T00000003532, PENSP10T00000005305, PENSP10T00000006575, PENSP10T00000000204, PENSP10T00000001074, PENSP10T00000004443, PENSP10T00000004390